A KEGG organism pathway
Organism: Anabaenopsis elenkinii (Prokaryotes > Bacteria > Cyanobacteriota > Anabaenopsis)
Derived from the reference map by orthology, which does not show that the pathway is active here.

Reaction sequence 1 (genes listed for only part of it)
(1) Formaldehyde => Glycerone. Reaction R01440. No gene is listed for this step.
(2) Glycerone => Glycerone phosphate. Reaction R01011. No gene is listed for this step.
(3) Glycerone phosphate <=> D-Fructose 1,6-bisphosphate. D-Fructose 1,6-bisphosphate <=> Glycerone phosphate + D-Glyceraldehyde 3-phosphate (R01068, EC 4.1.2.13). Catalysed by fructose-bisphosphate aldolase, class II: fba (IM676_11135).
(4) D-Fructose 1,6-bisphosphate => D-Fructose 6-phosphate. D-Fructose 1,6-bisphosphate + H2O <=> D-Fructose 6-phosphate + Orthophosphate (R00762, EC 3.1.3.11). Catalysed by fructose-1,6-bisphosphatase I: fbp (IM676_16415); fructose-1,6-bisphosphatase II / sedoheptulose-1,7-bisphosphatase: glpX (IM676_00820).

Further reactions
- Glycine => L-Serine. 5,10-Methylenetetrahydrofolate + Glycine + H2O <=> Tetrahydrofolate + L-Serine (R00945, EC 2.1.2.1). Catalysed by glycine hydroxymethyltransferase: IM676_04235.
- L-Serine => Hydroxypyruvate. L-Serine + Glyoxylate <=> Hydroxypyruvate + Glycine (R00588, EC 2.6.1.45). Catalysed by alanine-glyoxylate transaminase / serine-glyoxylate transaminase / serine-pyruvate transaminase: IM676_15495.
- 2-Phospho-D-glycerate <=> Phosphoenolpyruvate. 2-Phospho-D-glycerate <=> Phosphoenolpyruvate + H2O (R00658, EC 4.2.1.11). Catalysed by enolase 1/2/3: eno (IM676_04880).
- Phosphoenolpyruvate => Oxaloacetate. Orthophosphate + Oxaloacetate <=> H2O + Phosphoenolpyruvate + CO2 (R00345, EC 4.1.1.31). Catalysed by phosphoenolpyruvate carboxylase: ppc (IM676_15040).
- Acetate <=> Acetyl phosphate. ATP + Acetate <=> ADP + Acetyl phosphate (R00315, EC 2.7.2.1). Catalysed by acetate kinase: IM676_10805.
- Acetate <=> Acetyl-CoA. ATP + Acetate + CoA <=> AMP + Diphosphate + Acetyl-CoA (R00235, EC 6.2.1.1). Catalysed by acetyl-CoA synthetase: acs (IM676_02120).
- 5-Amino-6-(1-D-ribitylamino)uracil => 5-Amino-5-(4-hydroxybenzyl)-6-(D-ribitylimino)-5,6-dihydrouracil. 5-Amino-6-(1-D-ribitylamino)uracil + L-Tyrosine + S-Adenosyl-L-methionine <=> 5-Amino-5-(4-hydroxybenzyl)-6-(D-ribitylimino)-5,6-dihydrouracil + Iminoglycine + L-Methionine + 5'-Deoxyadenosine (R12161, EC 2.5.1.147). Catalysed by 5-amino-6-(D-ribitylamino)uracil---L-tyrosine 4-hydroxyphenyl transferase: cofH (IM676_09145).
- 5-Amino-5-(4-hydroxybenzyl)-6-(D-ribitylimino)-5,6-dihydrouracil => 7,8-Didemethyl-8-hydroxy-5-deazariboflavin. 5-Amino-5-(4-hydroxybenzyl)-6-(D-ribitylimino)-5,6-dihydrouracil + S-Adenosyl-L-methionine <=> 7,8-Didemethyl-8-hydroxy-5-deazariboflavin + Ammonia + L-Methionine + 5'-Deoxyadenosine (R12162, EC 4.3.1.32). Catalysed by 7,8-didemethyl-8-hydroxy-5-deazariboflavin synthase: cofG (IM676_09285).
- (2R)-O-Phospho-3-sulfolactate => (2R)-3-Sulfolactate. (2R)-O-Phospho-3-sulfolactate + H2O <=> (2R)-3-Sulfolactate + Orthophosphate (R05789, EC 3.1.3.71). Catalysed by 2-phosphosulfolactate phosphatase: IM676_03415.
- D-Fructose 6-phosphate => D-Fructose 1,6-bisphosphate. ATP + D-Fructose 6-phosphate <=> ADP + D-Fructose 1,6-bisphosphate (R00756, EC 2.7.1.11). Catalysed by ATP-dependent phosphofructokinase / diphosphate-dependent phosphofructokinase: IM676_12405.
- 3-Phospho-D-glycerate => 3-Phosphonooxypyruvate. 3-Phospho-D-glycerate + NAD+ <=> 3-Phosphonooxypyruvate + NADH + H+ (R01513, EC 1.1.1.95). Catalysed by D-3-phosphoglycerate dehydrogenase / 2-oxoglutarate reductase: IM676_13735.
- L-Serine => 5,10-Methylenetetrahydromethanopterin. L-Serine + 5,6,7,8-Tetrahydromethanopterin <=> 5,10-Methylenetetrahydromethanopterin + Glycine + H2O (R09099, EC 2.1.2.1). Catalysed by glycine hydroxymethyltransferase: IM676_04235.
- 2-Phospho-D-glycerate <=> 3-Phospho-D-glycerate (R01518, EC 5.4.2.12). Catalysed by 2,3-bisphosphoglycerate-independent phosphoglycerate mutase: IM676_06330.
- Pyruvate => Phosphoenolpyruvate. ATP + Pyruvate + H2O <=> AMP + Phosphoenolpyruvate + Orthophosphate (R00199, EC 2.7.9.2). Catalysed by pyruvate, water dikinase: IM676_00125, ppsA (IM676_04215), IM676_08965.

This pathway is Methane metabolism - Anabaenopsis elenkinii.
KEGG pathway aee00680
Class: Metabolism > Energy metabolism
